Organism: Arachis duranensis
Source: PlantRegMap
Method: promoter motif matches that lie in conserved elements or pass the FunTFBS conservation filter

Targets with a functional binding site (FunTFBS) (23):
Aradu.I2JCI, Aradu.461RJ, Aradu.31VER, Aradu.GHH13, Aradu.DQP6N, Aradu.B0E28, Aradu.HH6D7, Aradu.WL7ND, Aradu.JS1QQ, Aradu.WB0C3, Aradu.M6HNT, Aradu.1S3NC, Aradu.X8LK6, Aradu.P98IW, Aradu.D4TKI, Aradu.CZ128, Aradu.F6BQP, Aradu.9L7NB, Aradu.0W3NQ, Aradu.CGP4R, Aradu.YV75B, Aradu.DUI6G, Aradu.42JCX

Targets with a motif in a conserved element (132):
Aradu.I3Y2E, Aradu.VFL1P, Aradu.TSW1P, Aradu.Z7Z26, Aradu.8Z7FL, Aradu.VT3D5, Aradu.SH7EL, Aradu.65TDS, Aradu.0Q24I, Aradu.C8AKW, Aradu.XX9XI, Aradu.S0TBF, Aradu.QU90K, Aradu.8247R, Aradu.W9T72, Aradu.DE61N, Aradu.JA0HW, Aradu.P00A1, Aradu.6M57D, Aradu.Z8CXJ, Aradu.19Q44, Aradu.Q2VZ9, Aradu.Y8PPD, Aradu.JL67Z, Aradu.C8MJB,
Aradu.93CE1, Aradu.R72K7, Aradu.HN6FL, Aradu.31JVP, Aradu.81MY4, Aradu.MN8D0, Aradu.0Y2W5, Aradu.S37LQ, Aradu.BG4DW, Aradu.MK9MK, Aradu.X7LBF, Aradu.LLV7T, Aradu.9G22P, Aradu.A5WXX, Aradu.X8E8R, Aradu.QS9NG, Aradu.T9CQ4, Aradu.SI8SV, Aradu.CLL9W, Aradu.L2Z5D, Aradu.EU6TW, Aradu.0D9UK, Aradu.7V4FP, Aradu.N0TDF, Aradu.LLG7Z,
Aradu.V4UNF, Aradu.9CA80, Aradu.U0BF0, Aradu.VS638, Aradu.YK2KM, Aradu.9CV6N, Aradu.29SDF, Aradu.RN0VD, Aradu.Y5Z1I, Aradu.9RK40, Aradu.X9V9T, Aradu.6FP0C, Aradu.D0ZYM, Aradu.23DFM, Aradu.39HJQ, Aradu.CC25L, Aradu.R15F1, Aradu.YZZ7F, Aradu.KM3QT, Aradu.DF86E, Aradu.2FW6S, Aradu.BKZ7E, Aradu.EZ7WI, Aradu.GD6AN, Aradu.3N314,
Aradu.J1J6L, Aradu.CZ5TY, Aradu.3SM7F, Aradu.1Z7PM, Aradu.6L2YS, Aradu.MLG2S, Aradu.6Y8G9, Aradu.E9KZM, Aradu.RW91L, Aradu.QH692, Aradu.5U2F4, Aradu.GR5W9, Aradu.MVM9Y, Aradu.CU20J, Aradu.T08NC, Aradu.8ND9A, Aradu.616ZI, Aradu.VB21H, Aradu.963L7, Aradu.NZ9G2, Aradu.J1AAV, Aradu.JW3W0, Aradu.C90G3, Aradu.M1KTG, Aradu.NDR67,
Aradu.8BA60, Aradu.KTQ4K, Aradu.67W6F, Aradu.10YFJ, Aradu.V8RP3, Aradu.MMX98, Aradu.991QN, Aradu.Q3WZS, Aradu.M1TGK, Aradu.VK3QU, Aradu.UDC1Q, Aradu.YZ9KD, Aradu.TA25T, Aradu.N1NH0, Aradu.3Y26A, Aradu.J36YA, Aradu.WVC0W, Aradu.GFS2H, Aradu.K2K8G, Aradu.V3UH8, Aradu.06HG0, Aradu.GZ5P7, Aradu.RWI1K, Aradu.X0Z5B, Aradu.M1P8G,
Aradu.8R1CN, Aradu.Z12ET, Aradu.EQ5F3, Aradu.W58FE, Aradu.ZZ1DA, Aradu.7NI0J, Aradu.0WX58

Regulon: Aradu.171F6 targets
